Prostaglandin biosynthesis in Acromyrmex echinatior

Class: Lipid metabolism. Proteins placed by automatic annotation (unreviewed entries).

Other members. Genes: G5I_05081 (F4WHC1)
